Disease: Post-Head Injury Coma
Species: Mus musculus
Database: Rat Genome Database disease ontology annotations
Description: Prolonged unconsciousness from which the individual cannot be aroused, associated with traumatic injuries to the BRAIN. This may be defined as unconsciousness persisting for 6 hours or longer. Coma results from injury to both cerebral hemispheres or the RETICULAR FORMATION of the BRAIN STEM. Contributing mechanisms include DIFFUSE AXONAL INJURY and BRAIN EDEMA. (From J Neurotrauma 1997 Oct;14(10):699-713)
Identifier: DOID:9003416
Synonyms: Coma, Post-Traumatic, Prolonged; Post-Concussive Coma; Post-Concussive Comas; Post-Head Injury Comas; Post-Trauma Coma; Post-Trauma Comas
Parent terms: is a Coma; is a Craniocerebral Trauma
Evidence codes: ISO sequence orthology

Genes annotated directly (1):
- Trh (thyrotropin releasing hormone): ISO from CTD PMID:8690305
